Pathway: Steroid biosynthesis - Remersonia thermophila
KEGG pathway rthe00100
Organism: Remersonia thermophila (Eukaryotes > Fungi > Ascomycetes > Sordariomycetes)
The steps and any description are KEGG's general ones. This genome's genes are matched to them by orthology.
Class: Metabolism > Lipid metabolism

## Ergocalciferol biosynthesis, FPP => ergosterol/ergocalciferol (module M00102, complete in this genome)
Step 1: trans,trans-Farnesyl diphosphate => Presqualene diphosphate. 2 trans,trans-Farnesyl diphosphate <=> Diphosphate + Presqualene diphosphate (R00702, EC 2.5.1.21). Catalysed by farnesyl-diphosphate farnesyltransferase: VTJ83DRAFT_3051 (98124034).
Step 2: Presqualene diphosphate => Squalene. Presqualene diphosphate + NADPH + H+ <=> Diphosphate + Squalene + NADP+ (R02872, EC 2.5.1.21). Catalysed by farnesyl-diphosphate farnesyltransferase: VTJ83DRAFT_3051.
Step 3: Squalene => (S)-2,3-Epoxysqualene. Squalene + Oxygen + [Reduced NADPH---hemoprotein reductase] <=> (S)-2,3-Epoxysqualene + [Oxidized NADPH---hemoprotein reductase] + H2O (R02874, EC 1.14.14.17). Catalysed by squalene monooxygenase: VTJ83DRAFT_4845 (98126023).
Step 4: (S)-2,3-Epoxysqualene <=> Lanosterol (R03199, EC 5.4.99.7). Catalysed by lanosterol synthase: VTJ83DRAFT_1870 (98122721).
Step 5: Lanosterol => 4,4-Dimethyl-5alpha-cholesta-8,14,24-trien-3beta-ol. Lanosterol + 3 [Reduced NADPH---hemoprotein reductase] + 3 Oxygen <=> 4,4-Dimethyl-5alpha-cholesta-8,14,24-trien-3beta-ol + Formate + 3 [Oxidized NADPH---hemoprotein reductase] + 4 H2O (R05640, EC 1.14.14.154). Catalysed by sterol 14alpha-demethylase: VTJ83DRAFT_459 (98125739).
Step 6: 4,4-Dimethyl-5alpha-cholesta-8,14,24-trien-3beta-ol => 14-Demethyllanosterol. 14-Demethyllanosterol + NADP+ <=> 4,4-Dimethyl-5alpha-cholesta-8,14,24-trien-3beta-ol + NADPH + H+ (R05639, EC 1.3.1.70). Catalysed by Delta14-sterol reductase: VTJ83DRAFT_2679 (98123619).
Step 7: 14-Demethyllanosterol => 4alpha-Methylzymosterol-4-carboxylate. 14-Demethyllanosterol + 6 Ferrocytochrome b5 + 3 Oxygen + 6 H+ <=> 4alpha-Methylzymosterol-4-carboxylate + 6 Ferricytochrome b5 + 4 H2O (R07509, EC 1.14.18.9). Catalysed by methylsterol monooxygenase: VTJ83DRAFT_4862 (98126042).
Step 8: 4alpha-Methylzymosterol-4-carboxylate => 3-Keto-4-methylzymosterol. 4alpha-Methylzymosterol-4-carboxylate + NADP+ <=> 3-Keto-4-methylzymosterol + NADPH + H+ + CO2 (R07494, EC 1.1.1.170). Catalysed by sterol-4alpha-carboxylate 3-dehydrogenase (decarboxylating): VTJ83DRAFT_1994 (98122858).
Step 9: 3-Keto-4-methylzymosterol => 4alpha-Methylzymosterol. 3-Keto-4-methylzymosterol + NADPH + H+ <=> 4alpha-Methylzymosterol + NADP+ (R07495, EC 1.1.1.270). Catalysed by 3-keto steroid reductase: VTJ83DRAFT_5557 (98126814).
Step 10: 4alpha-Methylzymosterol => 4alpha-Carboxy-5alpha-cholesta-8,24-dien-3beta-ol. 4alpha-Methylzymosterol + 6 Ferrocytochrome b5 + 3 Oxygen + 6 H+ <=> 4alpha-Carboxy-5alpha-cholesta-8,24-dien-3beta-ol + 6 Ferricytochrome b5 + 4 H2O (R12403, EC 1.14.18.9). Catalysed by methylsterol monooxygenase: VTJ83DRAFT_4862.
Step 11: 4alpha-Carboxy-5alpha-cholesta-8,24-dien-3beta-ol => Zymosterone. 4alpha-Carboxy-5alpha-cholesta-8,24-dien-3beta-ol + NADP+ <=> Zymosterone + NADPH + H+ + CO2 (R12404, EC 1.1.1.170). Catalysed by sterol-4alpha-carboxylate 3-dehydrogenase (decarboxylating): VTJ83DRAFT_1994.
Step 12: Zymosterone => Zymosterol. Zymosterone + NADPH + H+ <=> Zymosterol + NADP+ (R12405, EC 1.1.1.270). Catalysed by 3-keto steroid reductase: VTJ83DRAFT_5557.
Step 13: Zymosterol => Fecosterol. S-Adenosyl-L-methionine + Zymosterol <=> S-Adenosyl-L-homocysteine + Fecosterol (R04427, EC 2.1.1.41). Catalysed by sterol 24-C-methyltransferase: VTJ83DRAFT_2439 (98123353), VTJ83DRAFT_3682 (98124731).
Step 14: Fecosterol <=> Episterol (R07497). Catalysed by C-8 sterol isomerase: VTJ83DRAFT_3538 (98124571).
Step 15: Episterol => 5-Dehydroepisterol. Episterol + 2 Ferrocytochrome b5 + Oxygen + 2 H+ <=> 5-Dehydroepisterol + 2 Ferricytochrome b5 + 2 H2O (R07491, EC 1.14.19.20). Catalysed by Delta7-sterol 5-desaturase: VTJ83DRAFT_6135 (98127457).
Step 16: 5-Dehydroepisterol => Ergosta-5,7,22,24(28)-tetraen-3beta-ol. 5-Dehydroepisterol + NADPH + H+ + Oxygen <=> Ergosta-5,7,22,24(28)-tetraen-3beta-ol + NADP+ + 2 H2O (R07506, EC 1.14.19.41). Catalysed by sterol 22-desaturase: VTJ83DRAFT_4781 (98125952).
Step 17: Ergosta-5,7,22,24(28)-tetraen-3beta-ol => Ergosterol. Ergosterol + NADP+ <=> Ergosta-5,7,22,24(28)-tetraen-3beta-ol + NADPH + H+ (R05641, EC 1.3.1.71). Catalysed by Delta24(24(1))-sterol reductase: VTJ83DRAFT_5635 (98126901).
Step 18: Ergosterol => Vitamin D2. Ergosterol + hn <=> Vitamin D2 (R03677). Non-enzymatic.

## Cholesterol biosynthesis, FPP => cholesterol (module M00101, partly present)
Step 1: trans,trans-Farnesyl diphosphate => Presqualene diphosphate. Reaction R00702 (VTJ83DRAFT_3051), as in step 1 of module M00102.
Step 2: Presqualene diphosphate => Squalene. Reaction R02872 (VTJ83DRAFT_3051), as in step 2 of module M00102.
Step 3: Squalene => (S)-2,3-Epoxysqualene. Reaction R02874 (VTJ83DRAFT_4845), as in step 3 of module M00102.
Step 4: (S)-2,3-Epoxysqualene => Lanosterol. Reaction R03199 (VTJ83DRAFT_1870), as in step 4 of module M00102.
Step 5: Lanosterol => 4,4-Dimethyl-5alpha-cholesta-8,14,24-trien-3beta-ol. Reaction R05640 (VTJ83DRAFT_459), as in step 5 of module M00102.
Step 6: 4,4-Dimethyl-5alpha-cholesta-8,14,24-trien-3beta-ol => 14-Demethyllanosterol. Reaction R05639 (VTJ83DRAFT_2679), as in step 6 of module M00102.
Step 7: 14-Demethyllanosterol => 4alpha-Methylzymosterol-4-carboxylate. Reaction R07509 (VTJ83DRAFT_4862), as in step 7 of module M00102.
Step 8: 4alpha-Methylzymosterol-4-carboxylate => 3-Keto-4-methylzymosterol. Reaction R07494 (VTJ83DRAFT_1994), as in step 8 of module M00102.
Step 9: 3-Keto-4-methylzymosterol => 4alpha-Methylzymosterol. Reaction R07495 (VTJ83DRAFT_5557), as in step 9 of module M00102.
Step 10: 4alpha-Methylzymosterol => 4alpha-Carboxy-5alpha-cholesta-8,24-dien-3beta-ol. Reaction R12403 (VTJ83DRAFT_4862), as in step 10 of module M00102.
Step 11: 4alpha-Carboxy-5alpha-cholesta-8,24-dien-3beta-ol => Zymosterone. Reaction R12404 (VTJ83DRAFT_1994), as in step 11 of module M00102.
Step 12: Zymosterone => Zymosterol. Reaction R12405 (VTJ83DRAFT_5557), as in step 12 of module M00102.
Step 13: Zymosterol <=> 5alpha-Cholest-8-en-3beta-ol. Reaction R07498. No gene is listed for this step.
Step 14: 5alpha-Cholest-8-en-3beta-ol => Lathosterol. Lathosterol <=> 5alpha-Cholest-8-en-3beta-ol (R03353, EC 5.3.3.5). Catalysed by cholestenol Delta-isomerase: VTJ83DRAFT_5068 (98126271), VTJ83DRAFT_946 (98129289).
Step 15: Lathosterol => 7-Dehydrocholesterol. Lathosterol + 2 Ferrocytochrome b5 + Oxygen + 2 H+ <=> 7-Dehydrocholesterol + 2 Ferricytochrome b5 + 2 H2O (R07215, EC 1.14.19.20). Catalysed by Delta7-sterol 5-desaturase: VTJ83DRAFT_6135.
Step 16: 7-Dehydrocholesterol => Cholesterol. Reaction R01451 or R01456. No gene is listed for this step.

## Further reactions
- Cycloartenol => 24-Methylidenecycloartanol. Cycloartenol + S-Adenosyl-L-methionine <=> 24-Methylidenecycloartanol + S-Adenosyl-L-homocysteine (R07481, EC 2.1.1.41). Catalysed by sterol 24-C-methyltransferase: VTJ83DRAFT_2439, VTJ83DRAFT_3682.
- Obtusifoliol => 4alpha-Methyl-5alpha-ergosta-8,14,24(28)-trien-3beta-ol. Obtusifoliol + 3 [Reduced NADPH---hemoprotein reductase] + 3 Oxygen <=> 4alpha-Methyl-5alpha-ergosta-8,14,24(28)-trien-3beta-ol + Formate + 3 [Oxidized NADPH---hemoprotein reductase] + 4 H2O (R05731, EC 1.14.14.154). Catalysed by sterol 14alpha-demethylase: VTJ83DRAFT_459.
- 4alpha-Methyl-5alpha-ergosta-8,14,24(28)-trien-3beta-ol => 4alpha-Methylfecosterol. 4alpha-Methyl-5alpha-ergosta-8,14,24(28)-trien-3beta-ol + NADPH + H+ <=> 4alpha-Methylfecosterol + NADP+ (R07483, EC 1.3.1.70). Catalysed by Delta14-sterol reductase: VTJ83DRAFT_2679.
- 4alpha-Methylfecosterol <=> 24-Methylenelophenol (R07484, EC 5.3.3.5). Catalysed by cholestenol Delta-isomerase: VTJ83DRAFT_5068, VTJ83DRAFT_946.
- Delta7-Avenasterol => 5-Dehydroavenasterol. Delta7-Avenasterol + 2 Ferrocytochrome b5 + Oxygen + 2 H+ <=> 5-Dehydroavenasterol + 2 Ferricytochrome b5 + 2 H2O (R07486, EC 1.14.19.20). Catalysed by Delta7-sterol 5-desaturase: VTJ83DRAFT_6135.
- Episterol => 5,7,24(28)-Ergostatrienol. Episterol + 2 Ferrocytochrome b5 + Oxygen + 2 H+ <=> 5,7,24(28)-Ergostatrienol + 2 Ferricytochrome b5 + 2 H2O (R07505). Catalysed by Delta7-sterol 5-desaturase: VTJ83DRAFT_6135.
- Lanosterol => 4,4-Dimethyl-5alpha-cholesta-8,14,24-trien-3beta-ol. Lanosterol + 6 Reduced ferredoxin + 6 H+ + 3 Oxygen <=> 4,4-Dimethyl-5alpha-cholesta-8,14,24-trien-3beta-ol + Formate + 6 Oxidized ferredoxin + 4 H2O (R12323, EC 1.14.15.36). Catalysed by sterol 14alpha-demethylase: VTJ83DRAFT_459.
- Zymosterol <=> 5alpha-Cholesta-7,24-dien-3beta-ol (R04804, EC 5.3.3.5). Catalysed by cholestenol Delta-isomerase: VTJ83DRAFT_5068, VTJ83DRAFT_946.
- Cholesterol <=> Cholesterol ester. Acyl-CoA + Cholesterol <=> CoA + Cholesterol ester (R01461, EC 2.3.1.26). Catalysed by sterol O-acyltransferase: VTJ83DRAFT_3339 (98124350).
- Cholesterol ester => Cholesterol. Cholesterol ester + H2O <=> Cholesterol + Fatty acid (R01462, EC 3.1.1.13). Catalysed by lysosomal acid lipase/cholesteryl ester hydrolase: VTJ83DRAFT_1767 (98122606); TAG lipase / steryl ester hydrolase / phospholipase A2 / LPA acyltransferase: VTJ83DRAFT_3074 (98124059).

## Modules complete in this genome
- Ergocalciferol biosynthesis, FPP => ergosterol/ergocalciferol (M00102)
